Glycolysis/gluconeogenesis in Mus musculus
Subsystem of iMM1865 (Mouse-GEM), a genome-scale metabolic model of Mus musculus. It holds 42 reactions and 78 genes.

reaction | equation | compartment | EC | gene rule | PMID
ALCD2x: Alcohol dehydrogenase (ethanol) | Nicotinamide Adenine Dinucleotide + Ethanol -> Proton + Nicotinamide Adenine Dinucleotide - Reduced + Acetaldehyde | cytoplasm | 1.1.1.1, 1.1.1.71 | Adh1 or Adhfe1 or Adh4 or Adh6b or Ptgr3 or Adh5 or Adh7 | -
ALDD2y: Aldehyde dehydrogenase (acetaldehyde, NADP) | Water + Nicotinamide Adenine Dinucleotide Phosphate + Acetaldehyde -> 2 Proton + Nicotinamide Adenine Dinucleotide Phosphate - Reduced + Acetate | cytoplasm | 1.2.1.-, 1.2.1.4, 1.2.1.5 | Aldh9a1 or Aldh3b1 or Aldh3a1 or Aldh1a2 or Aldh3b3 or Aldh3b2 or Aldh3a2 or Aldh1b1 | -
ACS: Acetyl-CoA synthetase | Adenosine Triphosphate + Coenzyme A + Acetate -> Acetyl Coenzyme A + Adenosine Monophosphate + Diphosphate | cytoplasm | 6.2.1.1 | Aacs or Acss2 | -
ALDD2x: Aldehyde dehydrogenase (acetaldehyde, NAD) | Water + Nicotinamide Adenine Dinucleotide + Acetaldehyde -> 2 Proton + Nicotinamide Adenine Dinucleotide - Reduced + Acetate | cytoplasm | 1.2.1.3, 1.2.1.5 | Aldh3a1 or Aldh7a1 or Aldh1a2 or Aldh3a2 or Aldh3b3 or Aldh3b2 or Aldh3b1 or Aldh1a1 or Aldh9a1 or Aldh1a3 or Aldh1b1 | -
ALCD2y: Alcohol dehydrogenase (ethanol, NADP) | Nicotinamide Adenine Dinucleotide Phosphate + Ethanol -> Proton + Nicotinamide Adenine Dinucleotide Phosphate - Reduced + Acetaldehyde | cytoplasm | 1.1.1.1, 1.1.1.184, 1.1.1.2, 1.1.1.21, 1.1.1.71 | Akr1a1 | -
ALDD2xm: Aldehyde dehydrogenase  acetylaldehyde  NAD   mitochondrial | Water + Nicotinamide Adenine Dinucleotide + Acetaldehyde -> 2 Proton + Nicotinamide Adenine Dinucleotide - Reduced + Acetate | mitochondrion | 1.2.1.3, 1.2.1.5 | Aldh1b1 or Aldh2 | -
ACSm: Acetyl CoA synthetase | Coenzyme A + Adenosine Triphosphate + Acetate -> Acetyl Coenzyme A + Adenosine Monophosphate + Diphosphate | mitochondrion | 6.2.1.1 | Acss1 | -
CAT2p: Catalase A, peroxisomal (ethanol) | Hydrogen Peroxide + Ethanol -> Acetaldehyde + 2 Water | peroxisome | 1.11.1.6 | Cat | -
ETOHMO: Ethanol monooxygenase | Oxygen + Proton + Nicotinamide Adenine Dinucleotide Phosphate - Reduced + Ethanol -> 2 Water + Nicotinamide Adenine Dinucleotide Phosphate + Acetaldehyde | cytoplasm | - | Cyp2e1 | -
G3PD2m: Glycerol-3-phosphate dehydrogenase (FAD), mitochondrial | Flavin Adenine Dinucleotide Oxidized [mitochondrion] + Glycerol 3-Phosphate [cytoplasm] -> Flavin Adenine Dinucleotide Reduced [mitochondrion] + Dihydroxyacetone Phosphate [cytoplasm] | several | 1.1.99.5 | Gpd2 | -
FBA: Fructose-bisphosphate aldolase | D-Fructose 1,6-Bisphosphate <-> Glyceraldehyde 3-Phosphate + Dihydroxyacetone Phosphate | cytoplasm | 4.1.2.13 | Aldoa or Aldoc or Aldob | -
TPI: Triose-phosphate isomerase | Dihydroxyacetone Phosphate <-> Glyceraldehyde 3-Phosphate | cytoplasm | 5.3.1.1 | Tpi1 | -
GAPD: Glyceraldehyde-3-phosphate dehydrogenase | Orthophosphate + Nicotinamide Adenine Dinucleotide + Glyceraldehyde 3-Phosphate <-> Proton + Nicotinamide Adenine Dinucleotide - Reduced + 3-Phospho-D-Glyceroyl Phosphate | cytoplasm | 1.2.1.12, 1.2.1.59 | Gapdh or Gapdh-ps15 or Gapdhs | -
DPGM: Diphosphoglyceromutase | 3-Phospho-D-Glyceroyl Phosphate <-> Proton + 2,3-Bisphosphonato-D-Glycerate | cytoplasm | 5.4.2.4 | Bpgm or Pgam1 or Pgam2 | -
DPGase: Diphosphoglycerate phosphatase | Water + 2,3-Bisphosphonato-D-Glycerate -> Orthophosphate + 3-Phospho-D-Glycerate | cytoplasm | - | Bpgm or Pgam1 or Pgam2 | -
PGK: Phosphoglycerate kinase | Adenosine Triphosphate + 3-Phospho-D-Glycerate <-> Adenosine Diphosphate + 3-Phospho-D-Glyceroyl Phosphate | cytoplasm | 2.7.2.3 | Pgk1 or Mia3 or Pgk2 | -
ACYP: Acylphosphatase | Water + 3-Phospho-D-Glyceroyl Phosphate -> Proton + Orthophosphate + 3-Phospho-D-Glycerate | cytoplasm | 3.6.1.7 | Rwdd2a or Acyp2 or Acyp1 | -
PGM: Phosphoglycerate mutase | 2-Phospho-D-Glycerate <-> 3-Phospho-D-Glycerate | cytoplasm | 5.4.2.1, 5.4.2.11, 5.4.2.12 | Bpgm or Pgam1 or Pgam2 | -
PDHm: Pyruvate dehydrogenase | Coenzyme A + Nicotinamide Adenine Dinucleotide + Pyruvate -> Carbon Dioxide + Nicotinamide Adenine Dinucleotide - Reduced + Acetyl Coenzyme A | mitochondrion | 1.2.1.51, 1.2.4.1, 1.8.1.4, 2.3.1.12 | (Dld and Pdhx and Pdha2 and Pdhb and Dlat) or (Dld and Pdhx and Pdha1 and Pdhb and Dlat) | -
PEPCKm: Phosphoenolpyruvate carboxykinase (GTP) | Guanosine-5'-Triphosphate + Oxaloacetate -> Carbon Dioxide + Guanosine-5'-Diphosphate + Phosphoenolpyruvate | mitochondrion | 4.1.1.32 | Pck2 or Pck1 | -
r0173: (S)-Lactate:NAD+ oxidoreductase Glycolysis / Gluconeogenesis / Pyruvate metabolism EC:1.1.1.27 | Nicotinamide Adenine Dinucleotide + (S)-Lactate <-> Proton + Nicotinamide Adenine Dinucleotide - Reduced + Pyruvate | peroxisome | 1.1.1.27 | Ldhb or Ldha or Ldhc | -
r0202: Sn-Glycerol-3-phosphate:NAD+ 2-oxidoreductase Glycerophospholipid metabolism EC:1.1.1.8 | Nicotinamide Adenine Dinucleotide + Glycerol 3-Phosphate <-> Proton + Nicotinamide Adenine Dinucleotide - Reduced + Dihydroxyacetone Phosphate | peroxisome | 1.1.1.8, 1.1.1.94 | Gpd1 | -
r0354: Glycolysis / Glyconeogenesis EC:2.7.1.1 | Iinosine-5'-Triphosphate + D-Glucose -> Proton + Inosine-5'-Diphosphate + D-Glucose 6-Phosphate | cytoplasm | 2.7.1.1 | Gck or Hk1 or Hk2 or Hk3 | -
PGI: Glucose-6-phosphate isomerase | D-Glucose 6-Phosphate <-> D-Fructose 6-Phosphate | cytoplasm | 5.3.1.9 | Gpi1 | -
PFK: Phosphofructokinase | Adenosine Triphosphate + D-Fructose 6-Phosphate -> Adenosine Diphosphate + Proton + D-Fructose 1,6-Bisphosphate | cytoplasm | 2.7.1.11 | Pfkp or Pfkl or (Pfkp and Pfkl) or (Pfkp and Pfkm) or Pfkm or (Pfkl and Pfkm) or (Pfkm and Pfkl) | -
FBP: Fructose-bisphosphatase | Water + D-Fructose 1,6-Bisphosphate -> Orthophosphate + D-Fructose 6-Phosphate | cytoplasm | 3.1.3.11 | Fbp1 or Fbp2 | -
HMR_7749: Beta-D-Glucose 6-Phosphate Ketol-Isomerase | Beta-D-Glucose-6-Phosphate <-> D-Fructose 6-Phosphate | cytoplasm | - | Gpi1 | -
PGMT: Phosphoglucomutase | D-Glucose 1-Phosphate <-> D-Glucose 6-Phosphate | cytoplasm | 5.4.2.2, 5.4.2.5, 5.4.2.8 | Pgm1 or Pgm2 | -
HMR_7748: Alpha-D-Glucose 6-Phosphate Ketol-Isomerase | Beta-D-Glucose-6-Phosphate <-> D-Glucose 6-Phosphate | cytoplasm | - | Gpi1 | -
ENO: Enolase | 2-Phospho-D-Glycerate <-> Water + Phosphoenolpyruvate | cytoplasm | 4.2.1.11 | Eno1b or Eno1 or Eno3 or Eno2 | -
PYK3: Pyruvate kinase(3) | Proton + Phosphoenolpyruvate + Guanosine-5'-Diphosphate -> Pyruvate + Guanosine-5'-Triphosphate | cytoplasm | 2.7.1.40 | Pklr | -
PEPCK_re: Phosphoenolpyruvate carboxykinase (GTP) | Oxaloacetate + Guanosine-5'-Triphosphate -> Carbon Dioxide + Phosphoenolpyruvate + Guanosine-5'-Diphosphate | cytoplasm | 4.1.1.32 | Pck1 | -
PYK4: Pyruvate kinase(4) | Proton + Phosphoenolpyruvate + Cytidine-5'-DIphosphate -> Pyruvate + Cytidine-5'-Triphosphate | cytoplasm | 2.7.1.40 | Pklr | -
LDH_L: L-lactate dehydrogenase | Nicotinamide Adenine Dinucleotide + (S)-Lactate <-> Proton + Pyruvate + Nicotinamide Adenine Dinucleotide - Reduced | cytoplasm | 1.1.1.27 | (Ldhb and Ldha) or Ldhal6b or Ldha or Ldhb or Ldhc or Uevld | -
PYK2: Pyruvate kinase(2) | Proton + Uridine Diphosphate + Phosphoenolpyruvate -> Pyruvate + Uridine-5'-TrIphosphate | cytoplasm | 2.7.1.40 | Pklr | -
r0280: DATP:pyruvate O2-phosphotransferase Purine metabolism EC:2.7.1.40 | Proton + Phosphoenolpyruvate + Deoxyadenosine Diphosphate -> Pyruvate + Deoxyadenosine Triphosphate | cytoplasm | 2.7.1.40 | Pklr | -
r0355: Glycolysis / Glyconeogenesis EC:2.7.1.1 | Deoxyadenosine Triphosphate + D-Glucose -> Proton + Deoxyadenosine Diphosphate + D-Glucose 6-Phosphate | cytoplasm | 2.7.1.1, 2.7.1.2 | Gck or Hk1 or Hk2 or Hk3 | -
AGPOP: DGTP:pyruvate 2-O-phosphotransferase, cytosol | Proton + Phosphoenolpyruvate + Deoxyguanosine-5'-Diphosphate -> Pyruvate + Deoxyguanosine-5'-Triphosphate | cytoplasm | 2.7.1.40 | Pklr | -
PYK: Pyruvate kinase | Adenosine Diphosphate + Proton + Phosphoenolpyruvate -> Adenosine Triphosphate + Pyruvate | cytoplasm | 2.7.1.40 | Pkm or Pklr | -
HEX1: Hexokinase (D-glucose:ATP) | Adenosine Triphosphate + D-Glucose -> Adenosine Diphosphate + Proton + D-Glucose 6-Phosphate | cytoplasm | 2.7.1.1, 2.7.1.2 | Hk1 or Hkdc1 or Gck or Hk2 or Hk3 | -
CBPPer: Carbamoyl phosphate phosphotransferase, endoplasmic reticulum | Proton + Carbamoyl Phosphate + D-Glucose -> Carbon Dioxide + D-Glucose 6-Phosphate + Ammonium | endoplasmic_reticulum | - | G6pc1 or G6pc2 or G6pc3 | -
G6PPer: Glucose-6-phosphate phosphatase, edoplasmic reticular | Water + D-Glucose 6-Phosphate -> D-Glucose + Orthophosphate | endoplasmic_reticulum | 3.1.3.58, 3.1.3.9 | G6pc2 or G6pc1 or G6pc3 | -